A KEGG organism pathway
Organism: Oppia nitens (Eukaryotes > Animals > other Arthropods > Chelicerates)
Genes are placed on KEGG's reference pathway by orthology. The organism may not use every step.
Only part of this genome's gene assignments is listed here.

## Interactions and regulation (reference wiring, genes placed by orthology)
- Key: -> activation, -| inhibition, => induced expression, =| repressed expression, --- binding, -+- dissociation, ..> indirect effect, -/- lost interaction, ... state change.
- Rab5 --- Pi3K59F

## Genes
- Pi3K59F (128958719): phosphatidylinositol 3-kinase [K00914; EC 2.7.1.137]
- VhaSFD (128956209): V-type H+-transporting ATPase subunit H [K02144]
- VhaAC39-1 (128952905): V-type H+-transporting ATPase subunit d [K02146]
- Vha55 (128952106): V-type H+-transporting ATPase subunit B [K02147]
- Vha26 (128958571): V-type H+-transporting ATPase subunit E [K02150]
- 128962189: V-type H+-transporting ATPase 21kDa proteolipid subunit [K03661]
- Rab5 (128965331): Ras-related protein Rab-5B [K07888]
- Rab7 (128966073): Ras-related protein Rab-7A [K07897; EC 3.6.5.2]
- 128962637: GABA(A) receptor-associated protein [K08341]
- Sec61beta (128965374): protein transport protein SEC61 subunit beta [K09481]
- 128962067: dynein cytoplasmic 1 intermediate chain [K10415]
- 128953017: dynein light chain LC8-type [K10418]
- Dlc90F (128961789): dynein light chain Tctex-type 1/3 [K10420]
- Sec61alpha (128961404): protein transport protein SEC61 subunit alpha [K10956]
- 128959963: aminopeptidase N [K11140; EC 3.4.11.2]
- Vps16A (128960214): vacuolar protein sorting-associated protein 16 [K20180]
- 128963955: voltage-gated hydrogen channel 1 [K22644]

Name of this pathway: Phagosome - Oppia nitens
KEGG pathway ont04145
Class: Cellular Processes > Transport and catabolism
